Organism: Sandarakinorhabdus fusca. Proteins placed by automatic annotation (unreviewed entries).

Sub-pathway: phenylpyruvate from prephenate
Step 1 of 1: prephenate dehydratase (EC 4.2.1.51). Genes: F3168_01960 (A0A7C9KXR2)
  prephenate + H(+) = 3-phenylpyruvate + CO2 + H2O [RHEA:21648]

Pathway: L-phenylalanine biosynthesis (amino-acid biosynthesis) in Sandarakinorhabdus fusca.
